PpGpp biosynthesis in Clostridium puniceum

Class: Purine metabolism. Proteins placed by automatic annotation (unreviewed entries).

Sub-pathway: ppGpp from GTP
Step 1 of 2: GTP diphosphokinase (EC 2.7.6.5). Genes: relA (CLPUN_30340, A0A1S8TDC9)
  GTP + ATP = guanosine 3'-diphosphate 5'-triphosphate + AMP [RHEA:22088]

Not placed at a step:
Other members. Genes: ywaC_2 (CLPUN_49420, A0A1S8T1Y3), yjbM (CLPUN_48190, A0A1S8T2Z9), ywaC_1 (CLPUN_30270, A0A1S8TDE7)
